EMBL GEMs Marinithermus hydrothermalis DSM 14884: Alanine and Aspartate Metabolism
Organism: Marinithermus hydrothermalis DSM 14884
6 reactions and 7 genes.
The model file names no subsystems; reactions are grouped by the subsystem or pathway that their identifiers have in BiGG, VMH, KEGG or MetaCyc, so a group may be only a fragment of its pathway.

1. Alanine racemase, EC 5.1.1.1
   L-Alanine <=> D-Alanine  (cytosol)
   Genes: WP_013704549.1

2. Aspartate semialdehyde dehydrogenase  irreversible, EC 1.2.1.11
   4-Phospho-L-aspartate + H+ + NADPH => L-Aspartate 4-semialdehyde + NADP+ + Phosphate  (cytosol)
   Genes: WP_013704163.1

3. L-aspartate oxidase, EC 1.4.3.2
   L-Aspartate + H2O + O2 => Hydrogen peroxide + Ammonium + Oxaloacetate  (cytosol)
   Genes: WP_013704862.1

4. Aspartate transaminase, EC 2.6.1.1
   2-Oxoglutarate + L-Aspartate <=> L-Glutamate + Oxaloacetate  (cytosol)
   Genes: WP_013702853.1 or WP_013704291.1

5. E L-alanine-alpha-keto acid aminotransferase, EC 2.6.1.12
   L-Alanine + Oxaloacetate <=> L-Aspartate + Pyruvate  (cytosol)
   Genes: WP_013703956.1

6. L-aspartase, EC 4.3.1.1
   L-Aspartate => Fumarate + Ammonium  (cytosol)
   Genes: WP_013704200.1